A KEGG organism pathway
Organism: Xanthomonas fragariae (Prokaryotes > Bacteria > other Gammaproteobacteria > Xanthomonas)
Derived from the reference map by orthology, which does not show that the pathway is active here.

Reactions:
- 5-Oxopentanoate <=> Glutarate. 5-Oxopentanoate + NAD+ + H2O <=> Glutarate + NADH + H+ (R02401, EC 1.2.1.20). Catalysed by succinate-semialdehyde dehydrogenase / glutarate-semialdehyde dehydrogenase: BER92_07560.
- Crotonoyl-CoA => (S)-3-Hydroxybutanoyl-CoA. (S)-3-Hydroxybutanoyl-CoA <=> Crotonoyl-CoA + H2O (R03026, EC 4.2.1.17). Catalysed by 3-hydroxyacyl-CoA dehydrogenase / enoyl-CoA hydratase / 3-hydroxybutyryl-CoA epimerase: BER92_06790.
- (S)-3-Hydroxybutanoyl-CoA <=> Acetoacetyl-CoA. (S)-3-Hydroxybutanoyl-CoA + NAD+ <=> Acetoacetyl-CoA + NADH + H+ (R01975, EC 1.1.1.35). Catalysed by 3-hydroxyacyl-CoA dehydrogenase / enoyl-CoA hydratase / 3-hydroxybutyryl-CoA epimerase: BER92_06790.
- Acetoacetyl-CoA => Acetyl-CoA. 2 Acetyl-CoA <=> CoA + Acetoacetyl-CoA (R00238, EC 2.3.1.9). Catalysed by acetyl-CoA C-acetyltransferase: BER92_02050, BER92_07085.
- L-2-Aminoadipate 6-semialdehyde <=> L-2-Aminoadipate (R13037). Catalysed by L-aminoadipate-semialdehyde dehydrogenase: BER92_10675.
- 2-Oxoadipate => (R)-2-Hydroxyglutarate. 2-Oxoadipate + Oxygen <=> (R)-2-Hydroxyglutarate + CO2 (R13011, EC 1.13.11.93). Catalysed by 2-oxoadipate dioxygenase/decarboxylase: BER92_00315.
- [Dihydrolipoyllysine-residue succinyltransferase] S-glutaryldihydrolipoyllysine => Glutaryl-CoA. Glutaryl-CoA + Enzyme N6-(dihydrolipoyl)lysine <=> CoA + [Dihydrolipoyllysine-residue succinyltransferase] S-glutaryldihydrolipoyllysine (R02571, EC 2.3.1.61). Catalysed by 2-oxoglutarate dehydrogenase E2 component (dihydrolipoamide succinyltransferase): BER92_08040.
- Enzyme N6-(dihydrolipoyl)lysine => Enzyme N6-(lipoyl)lysine. Enzyme N6-(dihydrolipoyl)lysine + NAD+ <=> Enzyme N6-(lipoyl)lysine + NADH + H+ (R07618, EC 1.8.1.4). Catalysed by dihydrolipoyl dehydrogenase: BER92_08035, BER92_15940.

Name of this pathway: Lysine degradation - Xanthomonas fragariae
KEGG pathway xfr00310
Class: Metabolism > Amino acid metabolism
